Organism: Ilyomonas limi. Proteins placed by automatic annotation (unreviewed entries).

Sub-pathway: L-histidine from 5-phospho-alpha-D-ribose 1-diphosphate
Step 1 of 9: ATP phosphoribosyltransferase (EC 2.4.2.17). Genes: hisG (FC093_13535, A0A4U3L2L5)
  1-(5-phospho-beta-D-ribosyl)-ATP + diphosphate = 5-phospho-alpha-D-ribose 1-diphosphate + ATP [RHEA:18473]
Step 3 of 9: phosphoribosyl-AMP cyclohydrolase (EC 3.5.4.19); phosphoribosyl-ATP diphosphatase (EC 3.6.1.31). Genes: hisI (FC093_13520, A0A4U3L0S7)
  1-(5-phospho-beta-D-ribosyl)-5'-AMP + H2O = 1-(5-phospho-beta-D-ribosyl)-5-[(5-phospho-beta-D-ribosylamino)methylideneamino]imidazole-4-carboxamide [RHEA:20049]
  1-(5-phospho-beta-D-ribosyl)-ATP + H2O = 1-(5-phospho-beta-D-ribosyl)-5'-AMP + diphosphate + H(+) [RHEA:22828]
Step 4 of 9: 1-(5-phosphoribosyl)-5-[(5-phosphoribosylamino)methylideneamino]imidazole-4-carboxamide isomerase (EC 5.3.1.16). Genes: hisA (FC093_05295, A0A4U3L5W2)
  1-(5-phospho-beta-D-ribosyl)-5-[(5-phospho-beta-D-ribosylamino)methylideneamino]imidazole-4-carboxamide = 5-[(5-phospho-1-deoxy-D-ribulos-1-ylimino)methylamino]-1-(5-phospho-beta-D-ribosyl)imidazole-4-carboxamide [RHEA:15469]
Step 5 of 9: imidazole glycerol-phosphate synthase (EC 4.3.2.10). Genes: hisF (FC093_13515, A0A4V5UU63)
  5-[(5-phospho-1-deoxy-D-ribulos-1-ylimino)methylamino]-1-(5-phospho-beta-D-ribosyl)imidazole-4-carboxamide + L-glutamine = D-erythro-1-(imidazol-4-yl)glycerol 3-phosphate + 5-amino-1-(5-phospho-beta-D-ribosyl)imidazole-4-carboxamide + L-glutamate + H(+) [RHEA:24793]
Step 5 of 9: imidazole glycerol-phosphate synthase (EC 4.3.2.10); glutaminase (EC 3.5.1.2). Genes: hisH (FC093_05290, A0A4U3L8E0)
  5-[(5-phospho-1-deoxy-D-ribulos-1-ylimino)methylamino]-1-(5-phospho-beta-D-ribosyl)imidazole-4-carboxamide + L-glutamine = D-erythro-1-(imidazol-4-yl)glycerol 3-phosphate + 5-amino-1-(5-phospho-beta-D-ribosyl)imidazole-4-carboxamide + L-glutamate + H(+) [RHEA:24793]
  L-glutamine + H2O = L-glutamate + NH4(+) [RHEA:15889]
Step 6 of 9: imidazoleglycerol-phosphate dehydratase (EC 4.2.1.19); histidinol-phosphatase (EC 3.1.3.15). Genes: hisB (FC093_02630, A0A4U3L9F5)
  D-erythro-1-(imidazol-4-yl)glycerol 3-phosphate = 3-(imidazol-4-yl)-2-oxopropyl phosphate + H2O [RHEA:11040]
  L-histidinol phosphate + H2O = L-histidinol + phosphate [RHEA:14465]
Step 7 of 9: histidinol-phosphate transaminase (EC 2.6.1.9). Genes: hisC (FC093_02645, A0A4U3L9W2)
  L-histidinol phosphate + 2-oxoglutarate = 3-(imidazol-4-yl)-2-oxopropyl phosphate + L-glutamate [RHEA:23744]
Step 9 of 9: histidinol dehydrogenase (EC 1.1.1.23). Genes: hisD (FC093_13540, A0A4U3KYQ7)
  L-histidinol + 2 NAD(+) + H2O = L-histidine + 2 NADH + 3 H(+) [RHEA:20641]

Pathway: L-histidine biosynthesis (amino-acid biosynthesis) in Ilyomonas limi.
